# Prupe.1G513600 targets

Organism: Prunus persica
Source: PlantRegMap
Method: promoter scan with the factor's binding motif, no further support

Genes with the motif in their promoter (434):
Prupe.1G033000, Prupe.1G033200, Prupe.1G035300, Prupe.1G036900, Prupe.1G042300, Prupe.1G046500, Prupe.1G049300, Prupe.1G057400, Prupe.1G058100, Prupe.1G063900, Prupe.1G067600, Prupe.1G069400, Prupe.1G072700, Prupe.1G072800, Prupe.1G076600, Prupe.1G082600, Prupe.1G093300, Prupe.1G093500, Prupe.1G096100, Prupe.1G098800, Prupe.1G101400, Prupe.1G116900, Prupe.1G126000, Prupe.1G130200, Prupe.1G142700,
Prupe.1G147300, Prupe.1G148000, Prupe.1G152300, Prupe.1G165300, Prupe.1G174700, Prupe.1G218700, Prupe.1G230800, Prupe.1G231200, Prupe.1G236200, Prupe.1G237500, Prupe.1G240400, Prupe.1G249000, Prupe.1G253500, Prupe.1G253600, Prupe.1G274200, Prupe.1G278600, Prupe.1G284800, Prupe.1G296000, Prupe.1G304400, Prupe.1G309700, Prupe.1G313500, Prupe.1G314400, Prupe.1G317800, Prupe.1G324700, Prupe.1G327100,
Prupe.1G329300, Prupe.1G336200, Prupe.1G349400, Prupe.1G369500, Prupe.1G369600, Prupe.1G372200, Prupe.1G372700, Prupe.1G375300, Prupe.1G379800, Prupe.1G385900, Prupe.1G386500, Prupe.1G388700, Prupe.1G391900, Prupe.1G417900, Prupe.1G420100, Prupe.1G420900, Prupe.1G421500, Prupe.1G423500, Prupe.1G434500, Prupe.1G444200, Prupe.1G447600, Prupe.1G447700, Prupe.1G450500, Prupe.1G455000, Prupe.1G455200,
Prupe.1G464100, Prupe.1G464900, Prupe.1G495300, Prupe.1G508100, Prupe.1G533400, Prupe.1G536000, Prupe.1G538600, Prupe.1G540000, Prupe.1G546000, Prupe.1G557000, Prupe.1G557100, Prupe.1G557900, Prupe.1G560300, Prupe.1G568800, Prupe.1G568900, Prupe.1G569300, Prupe.1G570500, Prupe.1G570900, Prupe.1G578700, Prupe.2G001900, Prupe.2G006000, Prupe.2G008000, Prupe.2G010900, Prupe.2G013100, Prupe.2G020500,
Prupe.2G031600, Prupe.2G036600, Prupe.2G040400, Prupe.2G042800, Prupe.2G052100, Prupe.2G054400, Prupe.2G071200, Prupe.2G096600, Prupe.2G096900, Prupe.2G098500, Prupe.2G100800, Prupe.2G122400, Prupe.2G168400, Prupe.2G210200, Prupe.2G229900, Prupe.2G238100, Prupe.2G251200, Prupe.2G253200, Prupe.2G254300, Prupe.2G257100, Prupe.2G258000, Prupe.2G258200, Prupe.2G263500, Prupe.2G264000, Prupe.2G265800,
Prupe.2G268000, Prupe.2G270300, Prupe.2G279500, Prupe.2G288200, Prupe.2G298700, Prupe.2G301400, Prupe.2G303600, Prupe.2G313000, Prupe.2G317000, Prupe.2G318400, Prupe.2G323400, Prupe.2G326300, Prupe.2G326500, Prupe.3G003700, Prupe.3G005200, Prupe.3G005300, Prupe.3G006900, Prupe.3G007600, Prupe.3G009000, Prupe.3G016100, Prupe.3G027700, Prupe.3G034300, Prupe.3G036800, Prupe.3G042800, Prupe.3G045100,
Prupe.3G069500, Prupe.3G080200, Prupe.3G080600, Prupe.3G082400, Prupe.3G085700, Prupe.3G103500, Prupe.3G117400, Prupe.3G121500, Prupe.3G126700, Prupe.3G128600, Prupe.3G152100, Prupe.3G154600, Prupe.3G164800, Prupe.3G165800, Prupe.3G171100, Prupe.3G176400, Prupe.3G178300, Prupe.3G192200, Prupe.3G192400, Prupe.3G194600, Prupe.3G199300, Prupe.3G204300, Prupe.3G224800, Prupe.3G225100, Prupe.3G250000,
Prupe.3G260100, Prupe.3G262700, Prupe.3G262800, Prupe.3G264400, Prupe.3G284000, Prupe.3G284200, Prupe.3G284700, Prupe.3G287500, Prupe.3G291600, Prupe.3G292000, Prupe.3G292800, Prupe.3G299200, Prupe.3G302300, Prupe.3G311700, Prupe.3G313400, Prupe.3G313500, Prupe.4G007900, Prupe.4G012200, Prupe.4G016900, Prupe.4G018000, Prupe.4G021900, Prupe.4G024600, Prupe.4G028800, Prupe.4G030500, Prupe.4G034500,
Prupe.4G037800, Prupe.4G042000, Prupe.4G042400, Prupe.4G047500, Prupe.4G053500, Prupe.4G054500, Prupe.4G064900, Prupe.4G067600, Prupe.4G081700, Prupe.4G101100, Prupe.4G101300, Prupe.4G107700, Prupe.4G107800, Prupe.4G109800, Prupe.4G114100, Prupe.4G123700, Prupe.4G125300, Prupe.4G127200, Prupe.4G130400, Prupe.4G138800, Prupe.4G155000, Prupe.4G156200, Prupe.4G157900, Prupe.4G175000, Prupe.4G178600,
Prupe.4G189500, Prupe.4G191500, Prupe.4G198300, Prupe.4G200200, Prupe.4G212600, Prupe.4G212900, Prupe.4G223100, Prupe.4G223400, Prupe.4G233000, Prupe.4G243400, Prupe.4G243500, Prupe.4G250600, Prupe.4G260700, Prupe.4G266000, Prupe.4G271300, Prupe.4G278600, Prupe.4G281500, Prupe.5G005900, Prupe.5G011100, Prupe.5G011600, Prupe.5G014500, Prupe.5G015100, Prupe.5G017300, Prupe.5G029000, Prupe.5G049700,
Prupe.5G053400, Prupe.5G055500, Prupe.5G072100, Prupe.5G074800, Prupe.5G084500, Prupe.5G087500, Prupe.5G116500, Prupe.5G117300, Prupe.5G119500, Prupe.5G126900, Prupe.5G134700, Prupe.5G136600, Prupe.5G146800, Prupe.5G160100, Prupe.5G162400, Prupe.5G164300, Prupe.5G173700, Prupe.5G174400, Prupe.5G174500, Prupe.5G175200, Prupe.5G179500, Prupe.5G181300, Prupe.5G189100, Prupe.5G196600, Prupe.5G198000,
Prupe.5G229200, Prupe.5G239300, Prupe.5G240600, Prupe.6G015300, Prupe.6G021000, Prupe.6G022900, Prupe.6G023400, Prupe.6G039300, Prupe.6G041900, Prupe.6G043100, Prupe.6G043200, Prupe.6G053600, Prupe.6G059600, Prupe.6G070000, Prupe.6G072300, Prupe.6G074700, Prupe.6G077600, Prupe.6G078300, Prupe.6G081900, Prupe.6G084800, Prupe.6G090000, Prupe.6G093000, Prupe.6G119800, Prupe.6G121100, Prupe.6G123000,
Prupe.6G132600, Prupe.6G145800, Prupe.6G147300, Prupe.6G153000, Prupe.6G163400, Prupe.6G168000, Prupe.6G176700, Prupe.6G177700, Prupe.6G183800, Prupe.6G192400, Prupe.6G193200, Prupe.6G196700, Prupe.6G201200, Prupe.6G203000, Prupe.6G207900, Prupe.6G211900, Prupe.6G213700, Prupe.6G215000, Prupe.6G220500, Prupe.6G248700, Prupe.6G252700, Prupe.6G255500, Prupe.6G267800, Prupe.6G276400, Prupe.6G279300,
Prupe.6G287000, Prupe.6G287700, Prupe.6G292000, Prupe.6G292700, Prupe.6G296600, Prupe.6G299500, Prupe.6G314700, Prupe.6G324100, Prupe.6G326200, Prupe.6G326700, Prupe.6G327800, Prupe.6G334500, Prupe.6G359200, Prupe.7G002100, Prupe.7G005100, Prupe.7G006900, Prupe.7G007500, Prupe.7G007600, Prupe.7G009800, Prupe.7G009900, Prupe.7G010400, Prupe.7G010900, Prupe.7G024400, Prupe.7G040600, Prupe.7G047400,
Prupe.7G048700, Prupe.7G058100, Prupe.7G059700, Prupe.7G060300, Prupe.7G062600, Prupe.7G067200, Prupe.7G081500, Prupe.7G082300, Prupe.7G082600, Prupe.7G088900, Prupe.7G099500, Prupe.7G107100, Prupe.7G116600, Prupe.7G123900, Prupe.7G128700, Prupe.7G133700, Prupe.7G136900, Prupe.7G138500, Prupe.7G141000, Prupe.7G141700, Prupe.7G148300, Prupe.7G152200, Prupe.7G158500, Prupe.7G166700, Prupe.7G175600,
Prupe.7G178100, Prupe.7G182700, Prupe.7G185500, Prupe.7G188100, Prupe.7G189300, Prupe.7G199400, Prupe.7G200200, Prupe.7G200900, Prupe.7G202400, Prupe.7G202500, Prupe.7G211900, Prupe.7G223300, Prupe.7G224700, Prupe.7G231200, Prupe.7G231900, Prupe.7G243300, Prupe.7G249100, Prupe.7G255500, Prupe.7G260500, Prupe.7G264800, Prupe.8G002400, Prupe.8G010300, Prupe.8G022900, Prupe.8G024500, Prupe.8G028200,
Prupe.8G041000, Prupe.8G042600, Prupe.8G065700, Prupe.8G073200, Prupe.8G083400, Prupe.8G108900, Prupe.8G122400, Prupe.8G127900, Prupe.8G145000, Prupe.8G149400, Prupe.8G149800, Prupe.8G155700, Prupe.8G161800, Prupe.8G162300, Prupe.8G168500, Prupe.8G171600, Prupe.8G180800, Prupe.8G185300, Prupe.8G218600, Prupe.8G218700, Prupe.8G221100, Prupe.8G236700, Prupe.8G238700, Prupe.8G240500, Prupe.8G246000,
Prupe.8G246700, Prupe.8G248400, Prupe.8G249400, Prupe.8G251800, Prupe.8G261400, Prupe.8G264300, Prupe.8G264800, Prupe.8G265300, Prupe.8G270800
